Ethanolamine degradation in Methyloceanibacter stevinii

Class: Amine and polyamine degradation. Proteins placed by automatic annotation (unreviewed entries).

Member: ethanolamine ammonia-lyase (EC 4.3.1.7). Genes: eutC (AUC70_04550, A0A1E3VNB8)
  ethanolamine = acetaldehyde + NH4(+) [RHEA:15313]
